A KEGG organism pathway
Organism: Pyrgilauda ruficollis (rufous-necked snowfinch) (Eukaryotes > Animals > Birds > Passeriformes)
Genes are placed on KEGG's reference pathway by orthology. The organism may not use every step.

## Interactions and regulation (reference wiring, genes placed by orthology)
Key: -> activation, -| inhibition, => induced expression, =| repressed expression, --- binding, -+- dissociation, ..> indirect effect, -/- lost interaction, ... state change.
LSP1 -> HRAS group (HRAS, KRAS, NRAS, MRAS, RRAS2) (phosphorylation, indirect effect)
HRAS group -> RAF1
Calcium cation -> CALML4/CALM1/121355710 [CALM]
CALML4/CALM1/121355710 [CALM] -> PPP3CB group (PPP3CB, PPP3CA, PPP3CC, PPP3R1)
PPP3CB group -> NFATC1/NFATC2/NFATC3 (dephosphorylation)
NFATC1/NFATC2/NFATC3 => IL10; EGR2/EGR3; PTGS2
D-Mannose -> 121358174 [CLEC4L_M]
121358174 [CLEC4L_M] --- LSP1
LSP1 --- ARHGEF12
LSP1 -> SRC (indirect effect)
ARHGEF12 -> HRAS group; RHOA
RHOA -> PAK1 (indirect effect)
PAK1 -> RAF1 (phosphorylation)
RAF1 --- KSR1; PLK3
SRC -> RAF1 (phosphorylation)
CBLB -| SYK (ubiquitination)
SYK -> PLCG2
SYK --- PTPN11
SYK -> MAP3K14 (phosphorylation, indirect effect)
PLCG2 -> D-myo-Inositol 1,4,5-trisphosphate; Diacylglycerol
D-myo-Inositol 1,4,5-trisphosphate -> ITPR1/ITPR2/ITPR3
MAP3K14 -> CHUK (phosphorylation)
CHUK -> NFKB2 (phosphorylation)
SYK -> CARD9
CARD9 --- BCL10
BCL10 --- 121354487 [MALT1]
PRKCD -> MAPK1
PRKCD -> CARD9 (phosphorylation)
MAPK1 -> Hydrogen peroxide/Hydroxyl radical (indirect effect)
the complex of CARD9 + BCL10 + 121354487 [MALT1] -> the complex of IKBKG + CHUK/IKBKB; MAPK13/MAPK14/MAPK11; MAPK8/MAPK9/MAPK10; MAPK1
MAPK1 -> JUN (phosphorylation)
MAPK8/MAPK9/MAPK10 -> JUN (phosphorylation)
MAPK13/MAPK14/MAPK11 -> JUN (phosphorylation)
the complex of IKBKG + CHUK/IKBKB phosphorylates NFKBIA
NFKBIA -+- NFKB1
the complex of CARD9 + BCL10 + 121354487 [MALT1] -> 121356474 [CASP8]/121356691 [CASP8]; the complex of IKBKG + CHUK/IKBKB; MAPK13/MAPK14/MAPK11; MAPK8/MAPK9/MAPK10; MAPK1
the complex of IKBKG + CHUK/IKBKB phosphorylates NFKBIA
NFKBIA -+- NFKB1
IKBKG --- CHUK/IKBKB
JUN => IL12B/121364711 [IL12B]
NFKB1 => IL1B; 121348557 [TNF]; IL6; IL12B/121364711 [IL12B]; IL10; IL23A
L-Fucose -> 121358174 [CLEC4L_M]
LSP1 --- IKBKE; CYLD/121349296 [CYLD]
IKBKE -> STAT1 (phosphorylation)
IKBKE -| CYLD/121349296 [CYLD] (phosphorylation)
MAPKAPK2 -> LSP1 (phosphorylation)
NFKB1 => IL6; IL10; IL12B/121364711 [IL12B]
STAT1 --- STAT2
NFKB1 => IL6; IL23A; IL1B; 121348557 [TNF]
the complex of STAT2 + STAT1 => IL17D
the complex of CARD9 + BCL10 + 121354487 [MALT1] -> the complex of IKBKG + CHUK/IKBKB
the complex of CARD9 + BCL10 + 121354487 [MALT1] -> PIK3CD group (PIK3CD, PIK3CA, PIK3CB, PIK3R1, PIK3R2, 121361937 [PIK3R1_2_3]) (indirect effect)
PIK3CD group -> AKT1/AKT3 (indirect effect)
AKT1/AKT3 -> MDM2 (phosphorylation)
the complex of IKBKG + CHUK/IKBKB phosphorylates NFKBIA
NFKBIA -+- NFKB1
MDM2 --- IRF1
NFKB1 => IL10; 121348885 [CCL17]/121348923 [CCL17]
NFKB1 =| IL6; IL12B/121364711 [IL12B]; IL23A
the complex of MDM2 + IRF1 =| IL12B/121364711 [IL12B]
the complex of CARD9 + BCL10 + 121354487 [MALT1] -> the complex of IKBKG + CHUK/IKBKB
NFKB1 => IL6; IL23A; IL12B/121364711 [IL12B]; IL1B
NFATC1/NFATC2/NFATC3 => IL17D

## Genes
PIK3CD (121349627): phosphatidylinositol 4,5-bisphosphate 3-kinase catalytic subunit delta isoform isoform X1 [K00922; EC 2.7.1.153]
PIK3CA (121353797): phosphatidylinositol 4,5-bisphosphate 3-kinase catalytic subunit alpha isoform [K00922; EC 2.7.1.153]
PIK3CB (121364047): phosphatidylinositol 4,5-bisphosphate 3-kinase catalytic subunit beta isoform [K00922; EC 2.7.1.153]
CALML4 (121354489): calmodulin-like protein 4 isoform X1 [K02183]
121355710: calmodulin, striated muscle [K02183]
CALM1 (121355986): calmodulin-1 [K02183]
NFKB1 (121362640): nuclear factor NF-kappa-B p105 subunit isoform X1 [K02580]
PIK3R1 (121355311): phosphatidylinositol 3-kinase regulatory subunit alpha isoform X1 [K02649]
PIK3R2 (121361353): phosphatidylinositol 3-kinase regulatory subunit beta [K02649]
121361937: phosphoinositide-3-kinase regulatory subunit alpha/beta/delta [K02649]
HRAS (121360994): GTPase HRas [K02833]
121348557: tumor necrosis factor-like [K03156]
PPP3CB (121356767): serine/threonine-protein phosphatase 2B catalytic subunit beta isoform isoform X1 [K04348; EC 3.1.3.16]
PPP3CA (121362608): serine/threonine-protein phosphatase 2B catalytic subunit alpha isoform [K04348; EC 3.1.3.16]
PPP3CC (121366013): serine/threonine-protein phosphatase 2B catalytic subunit gamma isoform isoform X1 [K04348; EC 3.1.3.16]
RAF1 (121349059): RAF proto-oncogene serine/threonine-protein kinase isoform X1 [K04366; EC 2.7.11.1]
MAPK1 (121365143): mitogen-activated protein kinase 1 [K04371; EC 2.7.11.24]
121356474: caspase-8-like isoform X1 [K04398; EC 3.4.22.61]
121356691: caspase-8-like [K04398; EC 3.4.22.61]
PAK1 (121350522): serine/threonine-protein kinase PAK 1 [K04409; EC 2.7.11.1]
MAPK8 (121350038): mitogen-activated protein kinase 8 isoform X1 [K04440; EC 2.7.11.24]
MAPK9 (121361485): mitogen-activated protein kinase 9 isoform X1 [K04440; EC 2.7.11.24]
MAPK10 (121365224): mitogen-activated protein kinase 10 isoform X1 [K04440; EC 2.7.11.24]
MAPK13 (121353388): mitogen-activated protein kinase 13 isoform X1 [K04441; EC 2.7.11.24]
MAPK14 (121353401): mitogen-activated protein kinase 14 isoform X1 [K04441; EC 2.7.11.24]
MAPK11 (121355781): mitogen-activated protein kinase 11 isoform X1 [K04441; EC 2.7.11.24]
MAPKAPK2 (121349766): MAP kinase-activated protein kinase 2 [K04443; EC 2.7.11.1]
NFATC1 (121351874): nuclear factor of activated T-cells, cytoplasmic 1 isoform X1 [K04446]
JUN (121361966): transcription factor AP-1 [K04448]
AKT1 (121358263): RAC-alpha serine/threonine-protein kinase isoform X1 [K04456; EC 2.7.11.1]
AKT3 (121358719): RAC-gamma serine/threonine-protein kinase isoform X1 [K04456; EC 2.7.11.1]
MAP3K14 (121350568): mitogen-activated protein kinase kinase kinase 14 isoform X1 [K04466; EC 2.7.11.25]
CHUK (121358096): inhibitor of nuclear factor kappa-B kinase subunit alpha [K04467; EC 2.7.11.10]
NFKB2 (121350054): nuclear factor NF-kappa-B p100 subunit [K04469]
RHOA (121349586): transforming protein RhoA [K04513]
IL1B (121359483): interleukin-1 beta [K04519]
NFKBIA (121356025): NF-kappa-B inhibitor alpha [K04734]
ITPR1 (121350549): inositol 1,4,5-trisphosphate receptor type 1 [K04958]
ITPR2 (121354266): inositol 1,4,5-trisphosphate receptor type 2 [K04959]
ITPR3 (121353993): inositol 1,4,5-trisphosphate receptor type 3 [K04960]
IL6 (121353190): interleukin-6 [K05405]
121364711: interleukin-12 subunit beta-like [K05425]
IL12B (121365592): interleukin-12 subunit beta [K05425]
IL23A (121358948): interleukin-23 subunit alpha [K05426]
IL10 (121349783): interleukin-10 [K05443]
IL17D (121364244): interleukin-17D isoform X1 [K05492]
SRC (121359688): proto-oncogene tyrosine-protein kinase Src [K05704; EC 2.7.10.2]
SYK (121363951): tyrosine-protein kinase SYK [K05855; EC 2.7.10.2]
PLCG2 (121348913): 1-phosphatidylinositol 4,5-bisphosphate phosphodiesterase gamma-2 isoform X1 [K05859; EC 3.1.4.11]
PRKCD (121352257): protein kinase C delta type [K06068; EC 2.7.11.13]
PPP3R1 (121358707): calcineurin subunit B type 1 isoform X1 [K06268]
121358174: LOW QUALITY PROTEIN: hepatic lectin-like [K06563]
MDM2 (121352484): E3 ubiquitin-protein ligase Mdm2 [K06643; EC 2.3.2.27]
IKBKB (121359273): inhibitor of nuclear factor kappa-B kinase subunit beta [K07209; EC 2.7.11.10]
IKBKG (121357727): NF-kappa-B essential modulator [K07210]
IKBKE (121349785): inhibitor of nuclear factor kappa-B kinase subunit epsilon isoform X1 [K07211; EC 2.7.11.10]
PTPN11 (121364826): tyrosine-protein phosphatase non-receptor type 11 [K07293; EC 3.1.3.48]
BCL10 (121362171): B-cell CLL/lymphoma 10 [K07368]
121354487: mucosa-associated lymphoid tissue lymphoma translocation protein 1 homolog isoform X1 [K07369; EC 3.4.22.-]
ARHGEF12 (121360602): Rho guanine nucleotide exchange factor 12 [K07532]
KRAS (121354764): GTPase KRas [K07827]
NRAS (121349762): GTPase NRas [K07828]
RRAS2 (121360950): ras-related protein R-Ras2 [K07830]
MRAS (121356604): ras-related protein M-Ras [K07831]
CYLD (121348783): ubiquitin carboxyl-terminal hydrolase CYLD isoform X1 [K08601; EC 3.4.19.12]
121349296: ubiquitin carboxyl-terminal hydrolase CYLD-like [K08601; EC 3.4.19.12]
PLK3 (121362021): serine/threonine-protein kinase PLK3 [K08862; EC 2.7.11.21]
IRF1 (121361442): interferon regulatory factor 1 [K09444]
STAT1 (121364380): signal transducer and activator of transcription 1 [K11220]
STAT2 (121358943): signal transducer and activator of transcription 2 [K11221]
PTGS2 (121360112): prostaglandin G/H synthase 2 [K11987; EC 1.14.99.1]
EGR2 (121357288): early growth response protein 2 [K12496]
EGR3 (121365981): early growth response protein 3 [K12497]
CARD9 (121362408): caspase recruitment domain-containing protein 9 [K12794]
LSP1 (121360893): lymphocyte-specific protein 1 [K14957]
KSR1 (121361679): kinase suppressor of Ras 1 isoform X1 [K14958]
NFATC2 (121359489): nuclear factor of activated T-cells, cytoplasmic 2 [K17332]
NFATC3 (121348770): nuclear factor of activated T-cells, cytoplasmic 3 isoform X1 [K17333]
121348885: C-C motif chemokine 3-like [K21083]
121348923: C-C motif chemokine 5-like [K21083]
CBLB (121351645): E3 ubiquitin-protein ligase CBL-B isoform X1 [K22517; EC 2.3.2.27]

This pathway is C-type lectin receptor signaling pathway - Pyrgilauda ruficollis (rufous-necked snowfinch).
KEGG pathway pruf04625
Class: Organismal Systems > Immune system
